One subsystem of EMBL GEMs Rhodococcus defluvii Ca11, a genome-scale metabolic model of Rhodococcus defluvii Ca11: 7 reactions and 6 genes.
The model file names no subsystems; reactions are grouped by the subsystem or pathway that their identifiers have in BiGG, VMH, KEGG or MetaCyc, so a group may be only a fragment of its pathway.

1. Allantoinase, EC 3.5.2.5
   Allantoin + H2O => Allantoate + H+  (cytosol)
   Genes: WP_031937822.1 or WP_031940326.1

2. Cyanate aminohydrolase, EC 4.2.1.104
   Cyanate + 3 H+ + Bicarbonate => 2 CO2 + Ammonium  (cytosol)
   Genes: WP_031937264.1

3. Carboxylic acid dissociation
   CO2 + H2O <=> Carbonic acid  (cytosol)
   Genes: WP_031939500.1

4. Nitric oxide dioxygenase, EC 1.14.12.17
   NADH + 2 Nitric oxide + 2 O2 => H+ + NAD+ + 2 Nitrate  (cytosol)
   Genes: WP_031938757.1

5. Nitric oxide dioxygenase, EC 1.14.12.17
   NADPH + 2 Nitric oxide + 2 O2 => H+ + NADP+ + 2 Nitrate  (cytosol)
   Genes: WP_031938757.1

6. Nitric Oxide reductase (cytochrome b) periplasmic
   Menaquinol 8 [cytosol] + 2 Nitric oxide [periplasm] => Menaquinone 8 [cytosol] + H2O [periplasm] + Nitrous oxide [periplasm]
   Genes: WP_031937259.1

7. Ureidoglycolate hydrolase, EC 3.5.3.19
   2 H+ + H2O + (-)-Ureidoglycolate => CO2 + Glyoxylate + 2 Ammonium  (cytosol)

Genes: WP_031937822.1, WP_031940326.1, WP_031937264.1, WP_031939500.1, WP_031938757.1, WP_031937259.1

Subsystem: Nitrogen metabolism